MapMan bin: RNA processing > pre-mRNA splicing > spliceosome assembly and disassembly > Intron-Lariat Spliceosome (ILS) complex > component STIPL
Species: Utricularia gibba
Database: MapMan bin assignment (PLAZA 5.0)
Identifier: 16.2.7.3.2
Parent bin: RNA processing > pre-mRNA splicing > spliceosome assembly and disassembly > Intron-Lariat Spliceosome (ILS) complex

Genes assigned to this bin (1):
- unitig_21.g20691
